# Redox homeostasis > thiol-based redox regulation > thioredoxin activities > H-type thioredoxin

Organism: Solanum lycopersicum
Source: MapMan bin assignment (PLAZA 5.0)

Genes assigned to this bin (12):
LOC101245904 Solyc03g118560.1 LOC101252854 LOC101265427 LOC101260983 LOC101259660 LOC101248480 LOC101251883 LOC101253283 LOC101266708 LOC112940024 LOC101265882

Identifier: 10.4.3.2
Parent bin: Redox homeostasis > thiol-based redox regulation > thioredoxin activities
